# Monobactam biosynthesis - Vreelandella sulfidaeris
KEGG pathway hsr00261
Organism: Vreelandella sulfidaeris (Prokaryotes > Bacteria > other Gammaproteobacteria > Vreelandella)
Derived from the reference map by orthology, which does not show that the pathway is active here.
Class: Metabolism > Biosynthesis of other secondary metabolites

Monobactams are beta-lactam antibiotics containing a monocyclic beta-lactam nucleus, which is structurally different from penicillin and cephalosporin core structures with another fused ring. This diagram shows biosynthesis of nocardicin A, a naturally occurring monobactam, via the pentapeptide formed by condensation of L-4-hydroxyphenylglycine (L-pHPG), L-arginine and L-serine. Other naturally occurring monobactams are also shown but the biosynthetic pathway is not yet fully characterized. Sulfazecin and other 3-aminomonobactamic acid derivatives are derived from serine or threonine, and tabtoxinine-beta-lactam is a phytotoxin. Aztreonam, a synthetic monobactam originally isolated as SQ 26,180 from Chromobacterium violaceum, is the first clinically used monobactam.

Reactions
  L-Aspartate => 4-Phospho-L-aspartate. ATP + L-Aspartate <=> ADP + 4-Phospho-L-aspartate (R00480, EC 2.7.2.4). Catalysed by aspartate kinase: HSBAA_10670.
  Sulfate => Adenylyl sulfate. ATP + Sulfate <=> Diphosphate + Adenylyl sulfate (R00529, EC 2.7.7.4). Catalysed by sulfate adenylyltransferase subunit 1: HSBAA_22780.
  Pyruvate + L-Aspartate 4-semialdehyde => (2S,4S)-4-Hydroxy-2,3,4,5-tetrahydrodipicolinate. L-Aspartate 4-semialdehyde + Pyruvate <=> (2S,4S)-4-Hydroxy-2,3,4,5-tetrahydrodipicolinate + H2O (R10147, EC 4.3.3.7). Catalysed by 4-hydroxy-tetrahydrodipicolinate synthase: HSBAA_45280, HSBAA_52950.
  (2S,4S)-4-Hydroxy-2,3,4,5-tetrahydrodipicolinate => 2,3,4,5-Tetrahydrodipicolinate. 2,3,4,5-Tetrahydrodipicolinate + NAD+ + H2O <=> (2S,4S)-4-Hydroxy-2,3,4,5-tetrahydrodipicolinate + NADH + H+ (R04198, EC 1.17.1.8). Catalysed by 4-hydroxy-tetrahydrodipicolinate reductase: dapB (HSBAA_05240).
  (2S,4S)-4-Hydroxy-2,3,4,5-tetrahydrodipicolinate => 2,3,4,5-Tetrahydrodipicolinate. 2,3,4,5-Tetrahydrodipicolinate + NADP+ + H2O <=> (2S,4S)-4-Hydroxy-2,3,4,5-tetrahydrodipicolinate + NADPH + H+ (R04199, EC 1.17.1.8). Catalysed by 4-hydroxy-tetrahydrodipicolinate reductase: dapB.

Other genes on the map
  HSBAA_37250: hypothetical protein [K00133; EC 1.2.1.11]
